Organism: Chinchilla lanigera. Proteins placed by automatic annotation (unreviewed entries).

Sub-pathway: CTP from UDP
Step 2 of 2: CTP synthase (glutamine hydrolyzing) (EC 6.3.4.2). Genes: CTPS2 (A0A8C2UID8), CTPS1 (A0A8C2YJH5)
  UTP + L-glutamine + ATP + H2O = CTP + L-glutamate + ADP + phosphate + 2 H(+) [RHEA:26426]

Pathway: CTP biosynthesis via de novo pathway (pyrimidine metabolism) in Chinchilla lanigera.
